# Styrene degradation - Pseudomonas protegens Pf-5
KEGG pathway pfl00643
Organism: Pseudomonas protegens Pf-5 (Prokaryotes > Bacteria > other Gammaproteobacteria > Pseudomonas)
Projected from a reference pathway through KEGG orthologs, so not all of it need apply to this organism.
Class: Metabolism > Xenobiotics biodegradation and metabolism

[Reactions]
  Homogentisate => 4-Maleylacetoacetate. Homogentisate + Oxygen <=> 4-Maleylacetoacetate (R02519, EC 1.13.11.5). Catalysed by homogentisate 1,2-dioxygenase: hmgA (PFL_0967).
  4-Maleylacetoacetate <=> 4-Fumarylacetoacetate (R03181, EC 5.2.1.2). Catalysed by maleylacetoacetate isomerase: maiA (PFL_0969).
  4-Fumarylacetoacetate => Fumarate + Acetoacetate. Acetoacetate + Fumarate <=> 4-Fumarylacetoacetate + H2O (R01364, EC 3.7.1.2). Catalysed by fumarylacetoacetase: fahA (PFL_0968).
  Acrylic acid => Propenoyl-CoA. Acetyl-CoA + Acrylic acid <=> Acetate + Propenoyl-CoA (R05509, EC 2.8.3.12). Catalysed by glutaconate CoA-transferase, subunit A: catI (PFL_1317); glutaconate CoA-transferase, subunit B: catJ (PFL_1318).
  Acrylamide => Acrylic acid. Acrylic acid + Ammonia <=> Acrylamide + H2O (R05551, EC 3.5.1.4). Catalysed by amidase: PFL_5178, PFL_2778, PFL_3681, PFL_1346.
  Phenylacetaldehyde => Phenylacetic acid. Phenylacetaldehyde + NAD+ + H2O <=> Phenylacetic acid + NADH + H+ (R02536, EC 1.2.1.39). Catalysed by phenylacetaldehyde dehydrogenase: styD (PFL_3217), peaE (PFL_4130).
  2-Phenylacetamide => Phenylacetic acid. 2-Phenylacetamide + H2O <=> Phenylacetic acid + Ammonia (R02540, EC 3.5.1.4). Catalysed by amidase: PFL_5178, PFL_2778, PFL_3681, PFL_1346.
  Phenylacetonitrile => Phenylacetic acid. Phenylacetonitrile + 2 H2O <=> Phenylacetic acid + Ammonia (R07855, EC 3.5.5.1). Catalysed by nitrilase: PFL_2909, PFL_3461.
